CDP-diacylglycerol biosynthesis in Smittium megazygosporum

Class: Phospholipid metabolism. Proteins placed by automatic annotation (unreviewed entries).

Sub-pathway: CDP-diacylglycerol from sn-glycerol 3-phosphate
Step 3 of 3: phosphatidate cytidylyltransferase (EC 2.7.7.41). Genes: BB560_002986 (A0A2T9ZDD1)
  a 1,2-diacyl-sn-glycero-3-phosphate + CTP + H(+) = a CDP-1,2-diacyl-sn-glycerol + diphosphate [RHEA:16229]

Not placed at a step:
Other members. Genes: BB560_005050 (A0A2T9Z7P7)
